Cytoskeleton organisation > microtubular network > microtubule Tubulin heterodimer formation > gamma-Tubulin Ring Complex (gamma-TuRC) > regulatory component *(GCP-WD/NEDD1)
Solanum tuberosum, MapMan bin assignment (Mercator4 v7, UniTato)

Identifier: 20.1.2.1.7
Parent bin: Cytoskeleton organisation > microtubular network > microtubule Tubulin heterodimer formation > gamma-Tubulin Ring Complex (gamma-TuRC)

Genes assigned to this bin (1):
- Soltu.DM.03G012390
